# Oxidative phosphorylation - Clostridium fermenticellae
KEGG pathway cfer00190
Organism: Clostridium fermenticellae (Prokaryotes > Bacteria > Clostridia > Clostridium)
Genes are placed on KEGG's reference pathway by orthology. The organism may not use every step.
Class: Metabolism > Energy metabolism

Reactions:
* Ubiquinone + NADH + H+ => Ubiquinol + NAD+. Ubiquinone + NADH + H+ + 4 H+ <=> Ubiquinol + NAD+ + 4 H+ (R11945, EC 7.1.1.2). Catalysed by NADH-quinone oxidoreductase subunit E: D4Z93_02650; NADH-quinone oxidoreductase subunit F: D4Z93_02655; NADH-quinone oxidoreductase subunit G: D4Z93_02660; bidirectional [NiFe] hydrogenase diaphorase subunit: D4Z93_04805.

Other genes on the map:
* D4Z93_00945: F0F1 ATP synthase subunit alpha [K02111; EC 7.1.2.2, 7.2.2.1]
* atpD (D4Z93_00955): F0F1 ATP synthase subunit beta [K02112; EC 7.1.2.2, 7.2.2.1]
* D4Z93_00950: F0F1 ATP synthase subunit gamma [K02115]
* D4Z93_00940: F0F1 ATP synthase subunit delta [K02113]
* atpC (D4Z93_00960): ATP synthase F1 subunit epsilon [K02114]
* D4Z93_00925: F0F1 ATP synthase subunit A [K02108]
* D4Z93_00935: F0F1 ATP synthase subunit B [K02109]
* atpE (D4Z93_00930): ATP synthase F0 subunit C [K02110]
* D4Z93_09015: putative manganese-dependent inorganic diphosphatase [K15986; EC 3.6.1.1]

Modules complete in this genome:
* F-type ATPase, prokaryotes and chloroplasts (M00157)
